UBE2Z: predicted functional interactions
Reactome functional interaction network. Organism: Homo sapiens.

UBE2Z has a predicted functional interaction (classifier score) with DZIP3 (0.91), HLTF (0.88), PSME3 (0.94), RNF130 (0.94), RNF144B (0.91), SRA1 (0.91), SYVN1 (0.88), UBA1 (0.89).